Organism: Humulus lupulus
Source: PlantRegMap
Method: promoter scan with the factor's binding motif, no further support

Genes with the motif in their promoter (403):
HL.SW.v1.0.G017471, HL.SW.v1.0.G016319, HL.SW.v1.0.G016649, HL.SW.v1.0.G026169, HL.SW.v1.0.G001015, HL.SW.v1.0.G033858, HL.SW.v1.0.G000459, HL.SW.v1.0.G036152, HL.SW.v1.0.G036694, HL.SW.v1.0.G020502, HL.SW.v1.0.G024330, HL.SW.v1.0.G029329, HL.SW.v1.0.G040385, HL.SW.v1.0.G005761, HL.SW.v1.0.G024132, HL.SW.v1.0.G010148, HL.SW.v1.0.G008262, HL.SW.v1.0.G032684, HL.SW.v1.0.G015134, HL.SW.v1.0.G024442, HL.SW.v1.0.G024439, HL.SW.v1.0.G025851, HL.SW.v1.0.G023774, HL.SW.v1.0.G044010, HL.SW.v1.0.G036436,
HL.SW.v1.0.G032885, HL.SW.v1.0.G026669, HL.SW.v1.0.G022120, HL.SW.v1.0.G020472, HL.SW.v1.0.G038394, HL.SW.v1.0.G024811, HL.SW.v1.0.G029134, HL.SW.v1.0.G015782, HL.SW.v1.0.G006981, HL.SW.v1.0.G001734, HL.SW.v1.0.G000198, HL.SW.v1.0.G007662, HL.SW.v1.0.G019403, HL.SW.v1.0.G007019, HL.SW.v1.0.G015933, HL.SW.v1.0.G039410, HL.SW.v1.0.G022245, HL.SW.v1.0.G027413, HL.SW.v1.0.G018806, HL.SW.v1.0.G023535, HL.SW.v1.0.G022067, HL.SW.v1.0.G021698, HL.SW.v1.0.G006680, HL.SW.v1.0.G021027, HL.SW.v1.0.G043845,
HL.SW.v1.0.G007806, HL.SW.v1.0.G025139, HL.SW.v1.0.G013652, HL.SW.v1.0.G039284, HL.SW.v1.0.G002187, HL.SW.v1.0.G025116, HL.SW.v1.0.G016298, HL.SW.v1.0.G005279, HL.SW.v1.0.G041432, HL.SW.v1.0.G022449, HL.SW.v1.0.G034843, HL.SW.v1.0.G041175, HL.SW.v1.0.G045666, HL.SW.v1.0.G046507, HL.SW.v1.0.G019343, HL.SW.v1.0.G019350, HL.SW.v1.0.G037693, HL.SW.v1.0.G017400, HL.SW.v1.0.G014305, HL.SW.v1.0.G025788, HL.SW.v1.0.G045098, HL.SW.v1.0.G017510, HL.SW.v1.0.G023260, HL.SW.v1.0.G029578, HL.SW.v1.0.G023020,
HL.SW.v1.0.G008598, HL.SW.v1.0.G007167, HL.SW.v1.0.G016626, HL.SW.v1.0.G045663, HL.SW.v1.0.G020345, HL.SW.v1.0.G032157, HL.SW.v1.0.G035382, HL.SW.v1.0.G023734, HL.SW.v1.0.G008708, HL.SW.v1.0.G014713, HL.SW.v1.0.G015395, HL.SW.v1.0.G010024, HL.SW.v1.0.G017642, HL.SW.v1.0.G022811, HL.SW.v1.0.G046255, HL.SW.v1.0.G044927, HL.SW.v1.0.G001596, HL.SW.v1.0.G023160, HL.SW.v1.0.G018941, HL.SW.v1.0.G013415, HL.SW.v1.0.G028022, HL.SW.v1.0.G039900, HL.SW.v1.0.G017180, HL.SW.v1.0.G011807, HL.SW.v1.0.G035695,
HL.SW.v1.0.G005585, HL.SW.v1.0.G000733, HL.SW.v1.0.G024258, HL.SW.v1.0.G036727, HL.SW.v1.0.G012797, HL.SW.v1.0.G014218, HL.SW.v1.0.G021917, HL.SW.v1.0.G024683, HL.SW.v1.0.G006901, HL.SW.v1.0.G031253, HL.SW.v1.0.G006129, HL.SW.v1.0.G004732, HL.SW.v1.0.G035952, HL.SW.v1.0.G006885, HL.SW.v1.0.G043951, HL.SW.v1.0.G025300, HL.SW.v1.0.G000127, HL.SW.v1.0.G028058, HL.SW.v1.0.G034157, HL.SW.v1.0.G032994, HL.SW.v1.0.G011763, HL.SW.v1.0.G001285, HL.SW.v1.0.G016803, HL.SW.v1.0.G014510, HL.SW.v1.0.G027384,
HL.SW.v1.0.G023896, HL.SW.v1.0.G013765, HL.SW.v1.0.G014426, HL.SW.v1.0.G005894, HL.SW.v1.0.G028866, HL.SW.v1.0.G015407, HL.SW.v1.0.G013291, HL.SW.v1.0.G027029, HL.SW.v1.0.G029114, HL.SW.v1.0.G017852, HL.SW.v1.0.G032121, HL.SW.v1.0.G013178, HL.SW.v1.0.G045040, HL.SW.v1.0.G039423, HL.SW.v1.0.G001984, HL.SW.v1.0.G041173, HL.SW.v1.0.G023837, HL.SW.v1.0.G019642, HL.SW.v1.0.G018067, HL.SW.v1.0.G033553, HL.SW.v1.0.G010354, HL.SW.v1.0.G046027, HL.SW.v1.0.G000372, HL.SW.v1.0.G028055, HL.SW.v1.0.G022123,
HL.SW.v1.0.G028533, HL.SW.v1.0.G036863, HL.SW.v1.0.G036936, HL.SW.v1.0.G021202, HL.SW.v1.0.G027621, HL.SW.v1.0.G038491, HL.SW.v1.0.G013797, HL.SW.v1.0.G037048, HL.SW.v1.0.G031716, HL.SW.v1.0.G045467, HL.SW.v1.0.G031420, HL.SW.v1.0.G027884, HL.SW.v1.0.G044071, HL.SW.v1.0.G004093, HL.SW.v1.0.G001759, HL.SW.v1.0.G032649, HL.SW.v1.0.G015486, HL.SW.v1.0.G036067, HL.SW.v1.0.G002320, HL.SW.v1.0.G027343, HL.SW.v1.0.G046344, HL.SW.v1.0.G044878, HL.SW.v1.0.G038526, HL.SW.v1.0.G013000, HL.SW.v1.0.G018437,
HL.SW.v1.0.G022212, HL.SW.v1.0.G012442, HL.SW.v1.0.G007809, HL.SW.v1.0.G036427, HL.SW.v1.0.G019458, HL.SW.v1.0.G006968, HL.SW.v1.0.G015007, HL.SW.v1.0.G004871, HL.SW.v1.0.G002375, HL.SW.v1.0.G033352, HL.SW.v1.0.G032181, HL.SW.v1.0.G021031, HL.SW.v1.0.G010459, HL.SW.v1.0.G034500, HL.SW.v1.0.G035070, HL.SW.v1.0.G032783, HL.SW.v1.0.G019659, HL.SW.v1.0.G045572, HL.SW.v1.0.G011082, HL.SW.v1.0.G012213, HL.SW.v1.0.G006760, HL.SW.v1.0.G006507, HL.SW.v1.0.G017891, HL.SW.v1.0.G015430, HL.SW.v1.0.G016059,
HL.SW.v1.0.G017369, HL.SW.v1.0.G011593, HL.SW.v1.0.G012904, HL.SW.v1.0.G022192, HL.SW.v1.0.G003885, HL.SW.v1.0.G017299, HL.SW.v1.0.G029064, HL.SW.v1.0.G005806, HL.SW.v1.0.G001621, HL.SW.v1.0.G038645, HL.SW.v1.0.G020171, HL.SW.v1.0.G003828, HL.SW.v1.0.G025192, HL.SW.v1.0.G033051, HL.SW.v1.0.G000234, HL.SW.v1.0.G033686, HL.SW.v1.0.G024145, HL.SW.v1.0.G031302, HL.SW.v1.0.G032939, HL.SW.v1.0.G018902, HL.SW.v1.0.G012656, HL.SW.v1.0.G015295, HL.SW.v1.0.G024743, HL.SW.v1.0.G011892, HL.SW.v1.0.G025150,
HL.SW.v1.0.G000261, HL.SW.v1.0.G039611, HL.SW.v1.0.G029444, HL.SW.v1.0.G009725, HL.SW.v1.0.G005115, HL.SW.v1.0.G022012, HL.SW.v1.0.G007573, HL.SW.v1.0.G041564, HL.SW.v1.0.G031328, HL.SW.v1.0.G013928, HL.SW.v1.0.G014799, HL.SW.v1.0.G011152, HL.SW.v1.0.G014772, HL.SW.v1.0.G039788, HL.SW.v1.0.G031945, HL.SW.v1.0.G016754, HL.SW.v1.0.G008872, HL.SW.v1.0.G022290, HL.SW.v1.0.G025658, HL.SW.v1.0.G043189, HL.SW.v1.0.G014911, HL.SW.v1.0.G029756, HL.SW.v1.0.G035029, HL.SW.v1.0.G020102, HL.SW.v1.0.G010408,
HL.SW.v1.0.G000877, HL.SW.v1.0.G015382, HL.SW.v1.0.G004607, HL.SW.v1.0.G002673, HL.SW.v1.0.G018133, HL.SW.v1.0.G009907, HL.SW.v1.0.G029909, HL.SW.v1.0.G020168, HL.SW.v1.0.G030394, HL.SW.v1.0.G016937, HL.SW.v1.0.G010082, HL.SW.v1.0.G006662, HL.SW.v1.0.G046630, HL.SW.v1.0.G026411, HL.SW.v1.0.G024626, HL.SW.v1.0.G040585, HL.SW.v1.0.G003612, HL.SW.v1.0.G004909, HL.SW.v1.0.G036391, HL.SW.v1.0.G038194, HL.SW.v1.0.G044675, HL.SW.v1.0.G029388, HL.SW.v1.0.G013931, HL.SW.v1.0.G024155, HL.SW.v1.0.G045944,
HL.SW.v1.0.G013164, HL.SW.v1.0.G017029, HL.SW.v1.0.G035296, HL.SW.v1.0.G028228, HL.SW.v1.0.G041508, HL.SW.v1.0.G007784, HL.SW.v1.0.G020991, HL.SW.v1.0.G019046, HL.SW.v1.0.G023266, HL.SW.v1.0.G036221, HL.SW.v1.0.G011048, HL.SW.v1.0.G022816, HL.SW.v1.0.G014163, HL.SW.v1.0.G027299, HL.SW.v1.0.G044824, HL.SW.v1.0.G020040, HL.SW.v1.0.G043892, HL.SW.v1.0.G012837, HL.SW.v1.0.G038138, HL.SW.v1.0.G001454, HL.SW.v1.0.G006720, HL.SW.v1.0.G005189, HL.SW.v1.0.G011572, HL.SW.v1.0.G005657, HL.SW.v1.0.G031401,
HL.SW.v1.0.G000642, HL.SW.v1.0.G032306, HL.SW.v1.0.G007011, HL.SW.v1.0.G034629, HL.SW.v1.0.G029191, HL.SW.v1.0.G022608, HL.SW.v1.0.G014719, HL.SW.v1.0.G016061, HL.SW.v1.0.G017914, HL.SW.v1.0.G032270, HL.SW.v1.0.G025588, HL.SW.v1.0.G040636, HL.SW.v1.0.G013976, HL.SW.v1.0.G008261, HL.SW.v1.0.G043851, HL.SW.v1.0.G029944, HL.SW.v1.0.G006761, HL.SW.v1.0.G016536, HL.SW.v1.0.G044667, HL.SW.v1.0.G040553, HL.SW.v1.0.G027885, HL.SW.v1.0.G029018, HL.SW.v1.0.G026300, HL.SW.v1.0.G043712, HL.SW.v1.0.G044057,
HL.SW.v1.0.G017397, HL.SW.v1.0.G039256, HL.SW.v1.0.G046149, HL.SW.v1.0.G016783, HL.SW.v1.0.G000500, HL.SW.v1.0.G045993, HL.SW.v1.0.G004347, HL.SW.v1.0.G024987, HL.SW.v1.0.G033338, HL.SW.v1.0.G038638, HL.SW.v1.0.G013148, HL.SW.v1.0.G010662, HL.SW.v1.0.G011598, HL.SW.v1.0.G043701, HL.SW.v1.0.G019134, HL.SW.v1.0.G003986, HL.SW.v1.0.G027780, HL.SW.v1.0.G023186, HL.SW.v1.0.G010975, HL.SW.v1.0.G023115, HL.SW.v1.0.G024637, HL.SW.v1.0.G023990, HL.SW.v1.0.G024237, HL.SW.v1.0.G041013, HL.SW.v1.0.G028440,
HL.SW.v1.0.G001624, HL.SW.v1.0.G042785, HL.SW.v1.0.G019459, HL.SW.v1.0.G005892, HL.SW.v1.0.G021697, HL.SW.v1.0.G040755, HL.SW.v1.0.G006825, HL.SW.v1.0.G034951, HL.SW.v1.0.G026018, HL.SW.v1.0.G019612, HL.SW.v1.0.G027254, HL.SW.v1.0.G008055, HL.SW.v1.0.G043092, HL.SW.v1.0.G040049, HL.SW.v1.0.G002448, HL.SW.v1.0.G003950, HL.SW.v1.0.G031536, HL.SW.v1.0.G026024, HL.SW.v1.0.G005320, HL.SW.v1.0.G007491, HL.SW.v1.0.G042535, HL.SW.v1.0.G002099, HL.SW.v1.0.G042106, HL.SW.v1.0.G040421, HL.SW.v1.0.G003234,
HL.SW.v1.0.G046323, HL.SW.v1.0.G015325, HL.SW.v1.0.G028438, HL.SW.v1.0.G032102, HL.SW.v1.0.G020489, HL.SW.v1.0.G001458, HL.SW.v1.0.G032163, HL.SW.v1.0.G046151, HL.SW.v1.0.G028075, HL.SW.v1.0.G024745, HL.SW.v1.0.G002591, HL.SW.v1.0.G007398, HL.SW.v1.0.G018264, HL.SW.v1.0.G015350, HL.SW.v1.0.G002438, HL.SW.v1.0.G000129, HL.SW.v1.0.G030857, HL.SW.v1.0.G004459, HL.SW.v1.0.G044499, HL.SW.v1.0.G006196, HL.SW.v1.0.G037542, HL.SW.v1.0.G021980, HL.SW.v1.0.G010534, HL.SW.v1.0.G034043, HL.SW.v1.0.G039235,
HL.SW.v1.0.G017430, HL.SW.v1.0.G002635, HL.SW.v1.0.G021060

Regulon: HL.SW.v1.0.G019443 targets
